Organism: Phyllostachys edulis
Source: MapMan bin assignment (PLAZA 5.0)

Genes assigned to this bin (2):
- PH02Gene09395
- PH02Gene29976

MapMan bin: Protein homeostasis > ubiquitin-proteasome system > 26S proteasome > 20S core particle > alpha-type components > component alpha type-6
Identifier: 19.2.5.1.1.6
Parent bin: Protein homeostasis > ubiquitin-proteasome system > 26S proteasome > 20S core particle > alpha-type components
